A KEGG organism pathway
Organism: Thauera aminoaromatica (Prokaryotes > Bacteria > Betaproteobacteria > Thauera)
The steps and any description are KEGG's general ones. This genome's genes are matched to them by orthology.

Reaction sequence 1 (genes listed for only part of it)
1. Malonyl-[acyl-carrier protein] => Malonyl-[acp] methyl ester. S-Adenosyl-L-methionine + Malonyl-[acyl-carrier protein] <=> S-Adenosyl-L-homocysteine + Malonyl-[acp] methyl ester (R09543, EC 2.1.1.197). Catalysed by malonyl-CoA O-methyltransferase: Tmz1t_1535.
2. Malonyl-[acp] methyl ester => 3-Ketoglutaryl-[acp] methyl ester. Malonyl-[acp] methyl ester + Malonyl-[acyl-carrier protein] <=> 3-Ketoglutaryl-[acp] methyl ester + CO2 + Acyl-carrier protein (R10115, EC 2.3.1.179). Catalysed by 3-oxoacyl-[acyl-carrier-protein] synthase II: Tmz1t_2324.
3. 3-Ketoglutaryl-[acp] methyl ester => 3-Hydroxyglutaryl-[acp] methyl ester. 3-Ketoglutaryl-[acp] methyl ester + NADPH + H+ <=> 3-Hydroxyglutaryl-[acp] methyl ester + NADP+ (R10116, EC 1.1.1.100). Catalysed by 3-oxoacyl-[acyl-carrier protein] reductase: Tmz1t_2326, Tmz1t_2944.
4. 3-Hydroxyglutaryl-[acp] methyl ester => Enoylglutaryl-[acp] methyl ester. 3-Hydroxyglutaryl-[acp] methyl ester <=> Enoylglutaryl-[acp] methyl ester + H2O (R10117, EC 4.2.1.59). Catalysed by 3-hydroxyacyl-[acyl-carrier-protein] dehydratase: Tmz1t_2167.
5. Enoylglutaryl-[acp] methyl ester => Glutaryl-[acp] methyl ester. Enoylglutaryl-[acp] methyl ester + NADPH + H+ <=> Glutaryl-[acp] methyl ester + NADP+ (R10118, EC 1.3.1.10). Catalysed by enoyl-[acyl-carrier protein] reductase I: Tmz1t_1674, Tmz1t_2643.
6. Glutaryl-[acp] methyl ester => 3-Ketopimeloyl-[acp] methyl ester. Glutaryl-[acp] methyl ester + Malonyl-[acyl-carrier protein] <=> 3-Ketopimeloyl-[acp] methyl ester + CO2 + Acyl-carrier protein (R10119, EC 2.3.1.179). Catalysed by 3-oxoacyl-[acyl-carrier-protein] synthase II: Tmz1t_2324.
7. 3-Ketopimeloyl-[acp] methyl ester => 3-Hydroxypimeloyl-[acp] methyl ester. 3-Ketopimeloyl-[acp] methyl ester + NADPH + H+ <=> 3-Hydroxypimeloyl-[acp] methyl ester + NADP+ (R10120, EC 1.1.1.100). Catalysed by 3-oxoacyl-[acyl-carrier protein] reductase: Tmz1t_2326, Tmz1t_2944.
8. 3-Hydroxypimeloyl-[acp] methyl ester => Enoylpimeloyl-[acp] methyl ester. 3-Hydroxypimeloyl-[acp] methyl ester <=> Enoylpimeloyl-[acp] methyl ester + H2O (R10121, EC 4.2.1.59). Catalysed by 3-hydroxyacyl-[acyl-carrier-protein] dehydratase: Tmz1t_2167.
9. Enoylpimeloyl-[acp] methyl ester => Pimeloyl-[acyl-carrier protein] methyl ester. Enoylpimeloyl-[acp] methyl ester + NADPH + H+ <=> Pimeloyl-[acyl-carrier protein] methyl ester + NADP+ (R10122, EC 1.3.1.10). Catalysed by enoyl-[acyl-carrier protein] reductase I: Tmz1t_1674, Tmz1t_2643.
10. Pimeloyl-[acyl-carrier protein] methyl ester => Pimeloyl-[acyl-carrier protein]. Reaction R09725. No gene is listed for this step.

Further reactions
* Dethiobiotin => Biotin. Dethiobiotin + Sulfur donor + 2 S-Adenosyl-L-methionine + 2 e- + 2 H+ <=> Biotin + 2 L-Methionine + 2 5'-Deoxyadenosine (R01078, EC 2.8.1.6). Catalysed by biotin synthase: Tmz1t_1536.
* Biotin => Biotinyl-5'-AMP. ATP + Biotin <=> Diphosphate + Biotinyl-5'-AMP (R01074, EC 6.3.4.15). Catalysed by BirA family transcriptional regulator, biotin operon repressor / biotin---[acetyl-CoA-carboxylase] ligase: Tmz1t_3652.
* Biotinyl-5'-AMP => Holo-[carboxylase]. Biotinyl-5'-AMP + Apo-[carboxylase] <=> AMP + Holo-[carboxylase] (R05145, EC 6.3.4.15). Catalysed by BirA family transcriptional regulator, biotin operon repressor / biotin---[acetyl-CoA-carboxylase] ligase: Tmz1t_3652.

This pathway is Biotin metabolism - Thauera aminoaromatica.
KEGG pathway tmz00780
Class: Metabolism > Metabolism of cofactors and vitamins
